Organism: Roseateles puraquae. Proteins placed by automatic annotation (unreviewed entries).

Sub-pathway: phosphatidylglycerol from CDP-diacylglycerol
Step 2 of 2: phosphatidylglycerophosphatase (EC 3.1.3.27). Genes: CDO81_08330 (A0A254NA12)
  a 1,2-diacyl-sn-glycero-3-phospho-(1'-sn-glycero-3'-phosphate) + H2O = a 1,2-diacyl-sn-glycero-3-phospho-(1'-sn-glycerol) + phosphate [RHEA:33751]

Pathway: phosphatidylglycerol biosynthesis (phospholipid metabolism) in Roseateles puraquae.
